# Other glycan degradation - Cavenderia fasciculata (cellular slime mold)
KEGG pathway dfa00511
Organism: Cavenderia fasciculata (cellular slime mold) (Eukaryotes > Protists > Amoebozoa > Dictyostelia)
The steps and any description are KEGG's general ones. This genome's genes are matched to them by orthology.
Class: Metabolism > Glycan biosynthesis and metabolism

[Genes]
nagA (DFA_09404): beta-N-acetylhexosaminidase [K12373; EC 3.2.1.52]
nagC (DFA_03632): beta-N-acetylhexosaminidase [K12373; EC 3.2.1.52]
nagE (DFA_05186): glycoside hydrolase family 20 protein [K12373; EC 3.2.1.52]
manG (DFA_01603): alpha-mannosidase [K01191; EC 3.2.1.24]
manA (DFA_00378): alpha-mannosidase [K12311; EC 3.2.1.24]
DFA_02102: hypothetical protein [K12311; EC 3.2.1.24]
manF (DFA_10499): alpha-mannosidase [K12311; EC 3.2.1.24]
manC (DFA_11726): alpha-mannosidase [K12311; EC 3.2.1.24]
DFA_11832: beta-mannosidase [K01192; EC 3.2.1.25]
alfA (DFA_11238): alpha-fucosidase [K01206; EC 3.2.1.51]
DFA_01539: glycoside hydrolase family 30 protein [K01201; EC 3.2.1.45]
DFA_06619: hypothetical protein [K17108; EC 3.2.1.45]
